Selenocysteinyl-tRNA(Sec) biosynthesis in Salsuginibacillus halophilus

Class: Aminoacyl-tRNA biosynthesis. Proteins placed by automatic annotation (unreviewed entries).

Sub-pathway: L-seryl-tRNA(Sec) from L-serine and tRNA(Sec)
Step 1 of 1: serine--tRNA ligase (EC 6.1.1.11). Genes: serS (B0H94_106213, A0A2P8HIA1)
  tRNA(Ser) + L-serine + ATP = L-seryl-tRNA(Ser) + AMP + diphosphate + H(+) [RHEA:12292]
  tRNA(Sec) + L-serine + ATP = L-seryl-tRNA(Sec) + AMP + diphosphate + H(+) [RHEA:42580]

Sub-pathway: selenocysteinyl-tRNA(Sec) from L-seryl-tRNA(Sec) (bacterial route)
Step 1 of 1: L-seryl-tRNA(Sec) selenium transferase (EC 2.9.1.1). Genes: selA (B0H94_101237, A0A2P8HYP7)
  L-seryl-tRNA(Sec) + selenophosphate + H(+) = L-selenocysteinyl-tRNA(Sec) + phosphate [RHEA:22728]
